Organism: Helianthus annuus
Source: MapMan bin assignment (PLAZA 5.0)

Genes assigned to this bin (2):
- HanXRQChr03g0083541
- HanXRQChr13g0415261

MapMan bin: Protein biosynthesis > ribosome biogenesis > rRNA biosynthesis > post-transcriptional rRNA modification > methylation > rRNA adenosine dimethylase (DIM1A)
Identifier: 17.1.1.2.1.1
Parent bin: Protein biosynthesis > ribosome biogenesis > rRNA biosynthesis > post-transcriptional rRNA modification > methylation
